PIK3R4: predicted functional interactions
Reactome functional interaction network. Organism: Homo sapiens.

PIK3R4 has a predicted functional interaction (classifier score) with ATG7 (0.90), GSK3B (0.91), MTOR (0.91), NRBF2 (0.91), RAB5A (0.95), RAB7A (0.94), ULK3 (0.89), VPS33A (0.91).